One subsystem of EMBL GEMs Hydrogenobacter thermophilus TK 6, a genome-scale metabolic model of Hydrogenobacter thermophilus TK 6: 3 reactions and 1 gene.
The model file names no subsystems; reactions are grouped by the subsystem or pathway that their identifiers have in BiGG, VMH, KEGG or MetaCyc, so a group may be only a fragment of its pathway.

reaction | equation | compartment | EC | gene rule | PMID
L-2,3,4,5-tetrahydrodipicolinate N2-acetyltransferase | Acetyl-CoA + H2O + 2,3,4,5-Tetrahydrodipicolinate => CoA + N-Acetyl-L-2-amino-6-oxopimelate | cytosol | 2.3.1.89 | - | -
E N-acetyl-L,L-diaminopimelate aminotransferase | L-Glutamate + N-Acetyl-L-2-amino-6-oxopimelate <=> 2-Oxoglutarate + N6-Acetyl-LL-2,6-diaminoheptanedioate | cytosol | 2.6.1.- | WP_012963071.1 | -
N-acetyl-L,L-diaminopimelate deacetylase | H2O + N6-Acetyl-LL-2,6-diaminoheptanedioate <=> LL-2,6-Diaminoheptanedioate + Acetate | cytosol | 3.5.1.47 | - | -

Subsystem: Lysine biosynthesis